Tetrahydrofolate biosynthesis in Streptomyces cellostaticus

Class: Cofactor biosynthesis. Proteins placed by automatic annotation (unreviewed entries).

Sub-pathway: 2-amino-4-hydroxy-6-hydroxymethyl-7,8-dihydropteridine diphosphate from 7,8-dihydroneopterin triphosphate
Step 3 of 4: dihydroneopterin aldolase (EC 4.1.2.25). Genes: AQI88_33025 (A0A117PUA5)
  7,8-dihydroneopterin = 6-hydroxymethyl-7,8-dihydropterin + glycolaldehyde [RHEA:10540]
Step 4 of 4: 2-amino-4-hydroxy-6-hydroxymethyldihydropteridine diphosphokinase (EC 2.7.6.3). Genes: AQI88_33020 (A0A101NFI4)
  6-hydroxymethyl-7,8-dihydropterin + ATP = (7,8-dihydropterin-6-yl)methyl diphosphate + AMP + H(+) [RHEA:11412]

Not placed at a step:
Other members. Genes: AQI88_32360 (A0A101NFW1)
